Pathway: Base excision repair - Actinoalloteichus fjordicus
KEGG pathway acad03410
Organism: Actinoalloteichus fjordicus (Prokaryotes > Bacteria > Actinomycetota > Actinoalloteichus)
The steps and any description are KEGG's general ones. This genome's genes are matched to them by orthology.
Class: Genetic Information Processing > Replication and repair

Genes:
* UA74_01260: endonuclease III [K10773; EC 3.2.2.-, 4.2.99.18]
* UA74_25715: Uracil-DNA glycosylase [K03648; EC 3.2.2.27]
* UA74_01650: A/G-specific DNA-adenine glycosylase [K03575; EC 3.2.2.31]
* UA74_21595: DNA-3-methyladenine glycosylase [K03652; EC 3.2.2.21]
* UA74_00385: formamidopyrimidine-DNA glycosylase [K10563; EC 3.2.2.23, 4.2.99.18]
* UA74_25585: DNA-(apurinic or apyrimidinic site) lyase [K10563; EC 3.2.2.23, 4.2.99.18]
* UA74_07985: formamidopyrimidine-DNA glycosylase [K05522; EC 3.2.2.-, 4.2.99.18]
* UA74_07775: DNA-3-methyladenine glycosylase II [K13529; EC 3.2.2.21]
* UA74_28735: DNA-3-methyladenine glycosylase I [K01246; EC 3.2.2.20]
* UA74_03765: uracil-DNA glycosylase [K21929; EC 3.2.2.27]
* UA74_24610: 2-nitropropane dioxygenase-like enzyme [K21929; EC 3.2.2.27]
* UA74_23000: exonuclease III [K01142; EC 3.1.11.2]
* UA74_27540: exodeoxyribonuclease III [K01142; EC 3.1.11.2]
* UA74_30000: Endonuclease IV [K01151; EC 3.1.21.2]
* UA74_10635: DNA polymerase I [K02335; EC 2.7.7.7]
* UA74_26085: DNA ligase, NAD-dependent [K01972; EC 6.5.1.2]
